A KEGG organism pathway
Organism: Candidatus Brocadia pituitae (Prokaryotes > Bacteria > Planctomycetota > Brocadia)
Projected from a reference pathway through KEGG orthologs, so not all of it need apply to this organism.

Interactions and regulation (reference wiring, genes placed by orthology):
Key: -> activation, -| inhibition, => induced expression, =| repressed expression, --- binding, -+- dissociation, ..> indirect effect, -/- lost interaction, ... state change.
Nitrogen is linked to BPIT_33200 [ptsN] (relation type not given)

Genes:
BPIT_33210: phosphoenolpyruvate-protein phosphotransferase [K08483; EC 2.7.3.9]
BPIT_33200: PTS fructose transporter subunit IIA [K02806; EC 2.7.1.-]

This pathway is Phosphotransferase system (PTS) - Candidatus Brocadia pituitae.
KEGG pathway bpit02060
Class: Environmental Information Processing > Membrane transport
